A KEGG organism pathway
Organism: Methanoculleus receptaculi (Prokaryotes > Archaea > Methanobacteriota > Methanoculleus)
Derived from the reference map by orthology, which does not show that the pathway is active here.

Genes:
rpoB (R6Y96_02015): DNA-directed RNA polymerase subunit [K03044; EC 2.7.7.6]
R6Y96_02020: DNA-directed RNA polymerase subunit B'' [K03045; EC 2.7.7.6]
R6Y96_02010: DNA-directed RNA polymerase subunit A' [K03041; EC 2.7.7.6]
rpoA2 (R6Y96_02005): DNA-directed RNA polymerase subunit A'' [K03042; EC 2.7.7.6]
R6Y96_08690: DNA-directed RNA polymerase subunit
[EC:2.7.7.6]
R6Y96_03380: DNA-directed RNA polymerase subunit L [K03056; EC 2.7.7.6]
R6Y96_03740: DNA-directed RNA polymerase [K03049; EC 2.7.7.6]
R6Y96_00140: RNA polymerase Rpb4 family protein [K03051; EC 2.7.7.6]
R6Y96_02025: DNA-directed RNA polymerase subunit H [K03053; EC 2.7.7.6]
R6Y96_08720: DNA-directed RNA polymerase subunit K [K03055; EC 2.7.7.6]
R6Y96_08710: DNA-directed RNA polymerase subunit N [K03058; EC 2.7.7.6]
R6Y96_05100: DNA-directed RNA polymerase subunit P [K03059; EC 2.7.7.6]

This pathway is RNA polymerase - Methanoculleus receptaculi.
KEGG pathway mrc03020
Class: Genetic Information Processing > Transcription
